RNA processing > organelle machinery > pre-mRNA splicing > mitochondrial RNA splicing > group-II intron splicing > type-I splicing factor (nMAT1/2)
Zostera marina, MapMan bin assignment (PLAZA 5.0)

Identifier: 16.11.4.2.1.2
Parent bin: RNA processing > organelle machinery > pre-mRNA splicing > mitochondrial RNA splicing > group-II intron splicing

Genes assigned to this bin (2):
- Zosma01g07540
- Zosma06g24080
